EMBL GEMs Virgibacillus necropolis LMG 19488: Inorganic Ion Transport and Metabolism
Organism: Virgibacillus necropolis LMG 19488
24 reactions and 9 genes.
The model file names no subsystems; reactions are grouped by the subsystem or pathway that their identifiers have in BiGG, VMH, KEGG or MetaCyc, so a group may be only a fragment of its pathway.

- Calcium [cytosol] + Sodium [periplasm] <-> Sodium [cytosol] + Calcium [periplasm]. Calcium / sodium antiporter (1:1), encoded by WP_089531655.1.
- Cadmium [periplasm] -> Cadmium [cytosol]. Cadmium (+2) transport in via permease (no H+), encoded by WP_089531628.1.
- H+ [cytosol] + 2 Chloride [periplasm] -> 2 Chloride [cytosol] + H+ [periplasm]. Chloride transport out via proton antiport (2:1) (periplasm), no gene assigned.
- 4 Cu+ + 4 H+ + O2 -> 4 Cu2+ + 2 H2O in the periplasm. Cuprous Oxidase (Cu+1) (EC 1.16.3), encoded by WP_089533718.1.
- Cu2+ [periplasm] -> Cu2+ [cytosol]. Copper transport in via permease (no H+), encoded by WP_089531628.1.
- Reduced FMN + Isethionic acid + O2 -> FMN + Glycolaldehyde + H+ + H2O + Sulfite in the cytosol. FMNH2-dependent monooxygenase (EC 1.14.14.5), encoded by WP_089532964.1.
- Reduced FMN + Methanesulfonate + O2 -> Formaldehyde + FMN + H+ + H2O + Sulfite in the cytosol. FMNH2-dependent monooxygenase (methanesulfonate) (EC 1.14.14.5), encoded by WP_089532964.1.
- Ethanesulfonate + Reduced FMN + O2 -> Acetaldehyde + FMN + H+ + H2O + Sulfite in the cytosol. FMNH2-dependent monooxygenase (ethanesulfonate), encoded by WP_089532964.1.
- Butanesulfonate + Reduced FMN + O2 -> Butanal + FMN + H+ + H2O + Sulfite in the cytosol. FMNH2-dependent monooxygenase (butanesulfonate) (EC 1.14.14.5), no gene assigned.
- ATP [cytosol] + H2O [cytosol] + Fe2+ [periplasm] -> ADP [cytosol] + Fe2+ [cytosol] + H+ [cytosol] + Phosphate [cytosol]. Iron (II) transport via ABC system (periplasm), encoded by WP_089533384.1.
- Fe2+ [periplasm] -> Fe2+ [cytosol]. Iron (+2) transport in via permease (no H+), encoded by WP_089531628.1.
- 4 Fe2+ + 4 H+ + O2 -> 4 Fe3+ + 2 H2O in the periplasm. Ferroxidase (EC 1.16.3.1), encoded by WP_089533718.1.
- Potassium [cytosol] + H+ [periplasm] -> H+ [cytosol] + Potassium [periplasm]. Potassium transport out via proton antiport (periplasm), encoded by WP_089532187.1.
- ATP [cytosol] + H2O [cytosol] + Magnesium [periplasm] -> ADP [cytosol] + H+ [cytosol] + Magnesium [cytosol] + Phosphate [cytosol]. Magnesium (Mg+2) ABC transporter (ubtake, periplasm) (EC 3.6.3.2), encoded by WP_089530977.1.
- Mn2+ [periplasm] -> Mn2+ [cytosol]. Manganese transport in via permease (no H+), encoded by WP_089531628.1.
- Sodium [cytosol] + H+ [periplasm] -> H+ [cytosol] + Sodium [periplasm]. Sodium transport out via proton antiport (cytoplasm to periplasm), encoded by WP_089530563.1 or WP_089532187.1.
- Ammonium [periplasm] <-> Ammonium [cytosol]. Ammonia reversible transport (periplasm), spontaneous (no gene).
- Nitrite [cytosol] + Nitrate [periplasm] -> Nitrate [cytosol] + Nitrite [periplasm]. Nitrate transport in via nitrite antiport (periplasm), no gene assigned.
- O2 [periplasm] <-> O2 [cytosol]. O2 transport via diffusion (periplasm), spontaneous (no gene).
- H+ [periplasm] + Phosphate [periplasm] <-> H+ [cytosol] + Phosphate [cytosol]. Phosphate reversible transport via symport (periplasm), no gene assigned.
- H+ [periplasm] + Sulfate [periplasm] -> H+ [cytosol] + Sulfate [cytosol]. Sulfate transport in via proton symport (periplasm to cytoplasm), no gene assigned.
- Zinc [periplasm] -> Zinc [cytosol]. Zinc transport in via permease (no H+), encoded by WP_089531628.1.
- ATP [cytosol] + Co2+ [cytosol] + H2O [cytosol] -> ADP [cytosol] + H+ [cytosol] + Phosphate [cytosol] + Co2+ [periplasm]. Cobalt (Co+2) ABC transporter (periplasm), encoded by WP_089534057.1.
- Co2+ [periplasm] -> Co2+ [cytosol]. Cobalt transport in via permease (no H+), encoded by WP_089531628.1.

Genes: WP_089531655.1, WP_089531628.1, WP_089534057.1, WP_089533718.1, WP_089532964.1, WP_089533384.1, WP_089532187.1, WP_089530977.1, WP_089530563.1